A KEGG organism pathway
Organism: Streptomyces glycanivorans (Prokaryotes > Bacteria > Actinomycetota > Streptomyces)
Projected from a reference pathway through KEGG orthologs, so not all of it need apply to this organism.
Only part of this genome's gene assignments is listed here.

## Genes
  P8A20_35660: phospholipase C, phosphocholine-specific [K01114; EC 3.1.4.3]
  P8A20_27120: 3-deoxy-7-phosphoheptulonate synthase class II [K01626; EC 2.5.1.54]
  P8A20_08245: pectate lyase [K01728; EC 4.2.2.2]
  P8A20_04575: long-chain-fatty-acid---CoA ligase [K01897; EC 6.2.1.3]
  P8A20_20570: long-chain-fatty-acid---CoA ligase [K01897; EC 6.2.1.3]
  P8A20_24430: long-chain-fatty-acid---CoA ligase [K01897; EC 6.2.1.3]
  P8A20_27050: long-chain-fatty-acid---CoA ligase [K01897; EC 6.2.1.3]
  P8A20_29465: long-chain-fatty-acid---CoA ligase [K01897; EC 6.2.1.3]
  P8A20_31030: long-chain-fatty-acid---CoA ligase [K01897; EC 6.2.1.3]
  P8A20_04910: ABC transporter ATP-binding protein [K01995]
  P8A20_27730: ABC transporter ATP-binding protein [K01995]
  P8A20_04915: ABC transporter ATP-binding protein [K01996]
  P8A20_26115: ABC transporter ATP-binding protein [K01996]
  P8A20_27725: ABC transporter ATP-binding protein [K01996]
  P8A20_04905: branched-chain amino acid ABC transporter permease [K01997]
  P8A20_26110: branched-chain amino acid ABC transporter permease [K01997]
  P8A20_27740: branched-chain amino acid ABC transporter permease [K01997]
  P8A20_04900: branched-chain amino acid ABC transporter permease [K01998]
  P8A20_26105: branched-chain amino acid ABC transporter permease [K01998]
  P8A20_27735: branched-chain amino acid ABC transporter permease [K01998]
  P8A20_15140: ABC transporter substrate-binding protein [K01999]
  P8A20_27745: branched-chain amino acid ABC transporter substrate-binding protein [K01999]
  P8A20_02405: ATP-binding cassette domain-containing protein [K02031]
  P8A20_05025: ABC transporter ATP-binding protein [K02031]
  P8A20_05270: ABC transporter ATP-binding protein [K02031]
  P8A20_06220: dipeptide/oligopeptide/nickel ABC transporter permease/ATP-binding protein [K02031]
  P8A20_09540: ABC transporter ATP-binding protein [K02031]
  P8A20_10465: ABC transporter ATP-binding protein [K02031]
  P8A20_10775: ABC transporter ATP-binding protein [K02031]
  P8A20_12285: ABC transporter ATP-binding protein [K02031]
  P8A20_21420: ABC transporter ATP-binding protein [K02031]
  P8A20_32985: ABC transporter ATP-binding protein [K02031]
  P8A20_05265: ATP-binding cassette domain-containing protein [K02032]
  P8A20_06215: ABC transporter ATP-binding protein [K02032]
  P8A20_10480: ABC transporter ATP-binding protein [K02032]
  P8A20_10770: dipeptide ABC transporter ATP-binding protein [K02032]
  P8A20_02415: ABC transporter permease [K02033]
  P8A20_05015: ABC transporter permease [K02033]
  P8A20_05280: ABC transporter permease [K02033]
  P8A20_06225: ABC transporter permease [K02033]
  P8A20_09530: ABC transporter permease [K02033]
  P8A20_10475: ABC transporter permease [K02033]
  P8A20_10780: ABC transporter permease [K02033]
  P8A20_12290: ABC transporter permease [K02033]
  P8A20_16145: ABC transporter permease subunit [K02033]
  P8A20_21410: ABC transporter permease [K02033]
  P8A20_32975: ABC transporter permease [K02033]
  P8A20_02410: ABC transporter permease subunit [K02034]
  P8A20_05020: ABC transporter permease [K02034]
  P8A20_05275: ABC transporter permease [K02034]
  P8A20_09535: ABC transporter permease [K02034]
  P8A20_10470: ABC transporter permease [K02034]
  P8A20_10790: ABC transporter permease [K02034]
  P8A20_12295: ABC transporter permease [K02034]
  P8A20_21415: ABC transporter permease [K02034]
  P8A20_32980: ABC transporter permease [K02034]
  P8A20_02420: ABC transporter substrate-binding protein [K02035]
  P8A20_02870: ABC transporter substrate-binding protein [K02035]
  P8A20_02910: ABC transporter substrate-binding protein [K02035]
  P8A20_05010: ABC transporter substrate-binding protein [K02035]
  P8A20_05285: ABC transporter substrate-binding protein [K02035]
  P8A20_09525: ABC transporter substrate-binding protein [K02035]
  P8A20_10485: ABC transporter substrate-binding protein [K02035]
  P8A20_10785: ABC transporter substrate-binding protein [K02035]
  P8A20_12300: ABC transporter substrate-binding protein [K02035]
  P8A20_12595: ABC transporter family substrate-binding protein [K02035]
  P8A20_16150: ABC transporter substrate-binding protein [K02035]
  P8A20_21405: ABC transporter substrate-binding protein [K02035]
  P8A20_29725: ABC transporter substrate-binding protein [K02035]
  P8A20_32065: ABC transporter substrate-binding protein [K02035]
  P8A20_32970: ABC transporter substrate-binding protein [K02035]
  secA (P8A20_21925): preprotein translocase subunit SecA [K03070; EC 7.4.2.8]
  secE (P8A20_14605): preprotein translocase subunit SecE [K03073]
  secG (P8A20_27985): preprotein translocase subunit SecG [K03075]
  secY (P8A20_14280): preprotein translocase subunit SecY [K03076]
  ffh (P8A20_09940): signal recognition particle subunit SRP54 [K03106; EC 3.6.5.4]
  ftsY (P8A20_09970): fused signal recognition particle receptor [K03110]
  yajC (P8A20_31140): preprotein translocase subunit YajC [K03210]
  P8A20_12540: dipeptide ABC transporter ATP-binding protein [K10823]
  P8A20_12565: dipeptide ABC transporter ATP-binding protein [K10823]
  ribD (P8A20_31460): diaminohydroxyphosphoribosylaminopyrimidine deaminase / 5-amino-6-(5-phosphoribosylamino)uracil reductase [K11752; EC 3.5.4.26, 1.1.1.193]
  secD (P8A20_04595): SecD/SecF fusion protein [K12257]
  P8A20_12560: ABC transporter substrate-binding protein [K15580]
  P8A20_12585: ABC transporter substrate-binding protein [K15580]
  P8A20_12555: ABC transporter permease [K15581]
  P8A20_12580: ABC transporter permease [K15581]
  P8A20_12550: ABC transporter permease [K15582]
  P8A20_12575: ABC transporter permease [K15582]
  P8A20_12545: ABC transporter ATP-binding protein [K15583]
  P8A20_12570: ABC transporter ATP-binding protein [K15583]

Name of this pathway: Quorum sensing - Streptomyces glycanivorans
KEGG pathway sgly02024
Class: Cellular Processes > Cellular community - prokaryotes

Quorum sensing (QS) is a regulatory system that allows bacteria to share information about cell density and adjust gene expression accordingly. All QS bacteria produce and release chemical signal molecules called autoinducers (AIs) that increase in concentration as a function of cell density. The most commonly studied AIs belong to one of the following three categories: acylated homoserine lactones, also referred to as AI-1, used by Gram-negative bacteria; peptide signals, used by Gram-positive bacteria; and AI-2, used by both Gram-negative and Gram-positive bacteria. QS can be divided into at least 4 steps: production of AIs by the bacterial cell; release of AIs, either actively or passively, into the surrounding environment; recognition of AIs by specific receptors; and leading to changes in gene regulation once they exceed a threshold concentration. The processes controlled by QS include virulence, competence, conjugation, antibiotic production, motility, sporulation, and biofilm formation.
